A KEGG organism pathway
Organism: Mirounga angustirostris (Northern elephant seal) (Eukaryotes > Animals > Mammals > Carnivora)
Derived from the reference map by orthology, which does not show that the pathway is active here.
Only part of this genome's gene assignments is listed here.

Interactions and regulation (reference wiring, genes placed by orthology)
  L-Glutamate activates GRM2/GRM3.
  GRM2/GRM3 activates GNAI2/GNAI1/GNAI3.
  GNAI2/GNAI1/GNAI3 inhibits ADCY5.
  ADCY5 activates 3',5'-Cyclic AMP.
  3',5'-Cyclic AMP activates PRKACA/PRKACB.
  Dopamine activates DRD1 and DRD2.
  DRD2 activates GNAI2/GNAI1/GNAI3.
  Cocaine (USP) inhibits SLC6A3.
  PRKACA/PRKACB activates CREB1 group (CREB1, ATF4, CREB3L2, CREB3L3, CREB3L4, CREB3, CREB3L1, CREB5, ATF6B).
  CREB1 group induces expression of PDYN and BDNF.
  GPSM1 inhibits GNAI2/GNAI1/GNAI3.
  RGS9 inhibits GNAI2/GNAI1/GNAI3.
  GRIN1 group (GRIN1, GRIN2A, GRIN2C, GRIN2D, GRIN3B) binds DLG4.
  CDK5R1 binds CDK5.
  CDK5 activates DLG4 by phosphorylation.
  The complex of JUN + FOSB induces expression of GRIA2, NFKB1/RELA and CDK5.

Genes
  123845764: monoamine oxidase [K00274; EC 1.4.3.4]
  MAOB (123845772): monoamine oxidase [K00274; EC 1.4.3.4]
  TH (123856330): tyrosine 3-monooxygenase [K00501; EC 1.14.16.2]
  DDC (123835747): aromatic-L-amino-acid/L-tryptophan decarboxylase [K01593; EC 4.1.1.28, 4.1.1.105]
  CDK5 (123835178): cyclin-dependent kinase 5 [K02090; EC 2.7.11.22]
  NFKB1 (123848357): nuclear factor NF-kappa-B p105 subunit [K02580]
  DRD1 (123852913): dopamine receptor D1 [K04144]
  DRD2 (123856781): dopamine receptor D2 [K04145]
  PRKACA (123834019): protein kinase A [K04345; EC 2.7.11.11]
  PRKACB (123859456): protein kinase A [K04345; EC 2.7.11.11]
  BDNF (123857278): brain-derived neurotrophic factor [K04355]
  ATF4 (123843233): cyclic AMP-dependent transcription factor ATF-4 [K04374]
  JUN (123859556): transcription factor AP-1 [K04448]
  GRM2 (123833750): metabotropic glutamate receptor 2 [K04605]
  GRM3 (123836006): metabotropic glutamate receptor 3 [K04606]
  GNAI2 (123833777): guanine nucleotide-binding protein G(i) subunit alpha [K04630]
  GNAI1 (123835637): guanine nucleotide-binding protein G(i) subunit alpha [K04630]
  GNAI3 (123859290): guanine nucleotide-binding protein G(i) subunit alpha [K04630]
  RELA (123856953): transcription factor p65 [K04735]
  SLC6A3 (123853692): solute carrier family 6 (neurotransmitter transporter, dopamine) member 3 [K05036]
  GRIA2 (123847497): glutamate receptor 2 [K05198]
  GRIN1 (123849459): glutamate receptor ionotropic, NMDA 1 [K05208]
  GRIN2A (123840866): glutamate receptor ionotropic, NMDA 2A [K05209]
  GRIN2C (123853797): glutamate receptor ionotropic, NMDA 2C [K05211]
  GRIN2D (123855823): glutamate receptor ionotropic, NMDA 2D [K05212]
  GRIN3B (123834334): glutamate receptor ionotropic, NMDA 3B [K05214]
  CREB1 (123838912): cyclic AMP-responsive element-binding protein 1 [K05870]
  ADCY5 (123863452): adenylate cyclase 5 [K08045; EC 4.6.1.1]
  SLC18A2 (123846889): MFS transporter, DHA1 family, solute carrier family 18 (vesicular amine transporter), member A1/2 [K08155]
  SLC18A1 (123847426): MFS transporter, DHA1 family, solute carrier family 18 (vesicular amine transporter), member A1/2 [K08155]
  FOSB (123855766): protein FosB [K09029]
  CREB5 (123835448): cyclic AMP-responsive element-binding protein 5 [K09047]
  CREB3L2 (123835261): cyclic AMP-responsive element-binding protein 3 [K09048]
  CREB3L3 (123841578): cyclic AMP-responsive element-binding protein 3 [K09048]
  CREB3L4 (123845724): cyclic AMP-responsive element-binding protein 3 [K09048]
  CREB3 (123849771): cyclic AMP-responsive element-binding protein 3 [K09048]
  CREB3L1 (123857190): cyclic AMP-responsive element-binding protein 3 [K09048]
  ATF6B (123837591): cyclic AMP-dependent transcription factor ATF-6 beta [K09049]
  CDK5R1 (123854272): cyclin-dependent kinase 5 activator 1 [K11716]
  DLG4 (123854578): discs large protein 4 [K11828]
  RGS9 (123853843): regulator of G-protein signaling 9 [K13765]
  GPSM1 (123850144): G-protein signaling modulator 1 [K15839]
  PDYN (123850584): proenkephalin B (prodynorphin) [K15840]

The pathway described above: Cocaine addiction - Mirounga angustirostris (Northern elephant seal)
KEGG pathway mano05030
Class: Human Diseases > Substance dependence
